EMBL GEMs Desulfovibrio dechloracetivorans BerOc1: Glycine and Serine Metabolism
Organism: Desulfovibrio dechloracetivorans BerOc1
9 reactions and 7 genes.
The model file names no subsystems; reactions are grouped by the subsystem or pathway that their identifiers have in BiGG, VMH, KEGG or MetaCyc, so a group may be only a fragment of its pathway.

1. D-serine dehydrogenase (DSERDHr)
   Nicotinamide adenine dinucleotide phosphate + D-Serine <=> 2-Aminomalonate semialdehyde + H+ + Nicotinamide adenine dinucleotide phosphate - reduced  (cytosol)
   Genes: WP_071545125.1

2. L-serine dehydrogenase (LSERDHr), EC 1.1.1.276
   Nicotinamide adenine dinucleotide phosphate + L-Serine <=> 2-Aminomalonate semialdehyde + H+ + Nicotinamide adenine dinucleotide phosphate - reduced  (cytosol)
   Genes: WP_071545125.1

3. Glycerate kinase (GLYCK2), EC 2.7.1.31
   ATP + (R)-Glycerate => D-Glycerate 2-phosphate + ADP + H+  (cytosol)
   Genes: WP_071546136.1

4. Phosphoglycerate dehydrogenase (PGCD), EC 1.1.1.95
   3-Phospho-D-glycerate + Nicotinamide adenine dinucleotide => 3-Phosphohydroxypyruvate + H+ + Nicotinamide adenine dinucleotide - reduced  (cytosol)
   Genes: WP_071544276.1

5. Phosphoserine transaminase (PSERT), EC 2.6.1.52
   3-Phosphohydroxypyruvate + L-Glutamate => 2-Oxoglutarate + O-Phospho-L-serine  (cytosol)
   Genes: WP_071544277.1

6. Phosphoserine phosphatase (L-serine) (PSP_L), EC 3.1.3.3
   H2O + O-Phospho-L-serine => Phosphate + L-Serine  (cytosol)
   Genes: WP_071545056.1

7. Glycine hydroxymethyltransferase, reversible (GHMT2r), EC 2.1.2.1
   L-Serine + 5,6,7,8-Tetrahydrofolate <=> Glycine + H2O + 5,10-Methylenetetrahydrofolate  (cytosol)
   Genes: WP_071544827.1

8. L-serine deaminase (SERD_L), EC 4.3.1.19
   L-Serine => Ammonium + Pyruvate  (cytosol)
   Genes: WP_071546958.1

9. L-threonine dehydrogenase (THRD), EC 1.1.1.103
   Nicotinamide adenine dinucleotide + L-Threonine => L-2-Amino-3-oxobutanoate + H+ + Nicotinamide adenine dinucleotide - reduced  (cytosol)

Genes: WP_071545125.1, WP_071544827.1, WP_071546136.1, WP_071544276.1, WP_071544277.1, WP_071545056.1, WP_071546958.1